A KEGG organism pathway
Organism: Zalophus californianus (California sea lion) (Eukaryotes > Animals > Mammals > Carnivora)
Genes are placed on KEGG's reference pathway by orthology. The organism may not use every step.

Reaction sequence 1 (genes listed for only part of it):
1. UDP-glucose <=> UDP-glucuronate. UDP-glucose + H2O + 2 NAD+ <=> UDP-glucuronate + 2 NADH + 2 H+ (R00286, EC 1.1.1.22). Catalysed by UDPglucose 6-dehydrogenase: UGDH (113925260).
2. UDP-glucuronate <=> beta-D-Glucuronoside. UDP-glucuronate + ROH <=> UDP + beta-D-Glucuronoside (R01383, EC 2.4.1.17). Catalysed by glucuronosyltransferase: UGT2B4 (113925842), 113925968, 113920854, 113919635.
3. beta-D-Glucuronoside => D-Glucuronate. H2O + beta-D-Glucuronoside <=> D-Glucuronate + Alcohol (R01478, EC 3.2.1.31). Catalysed by beta-glucuronidase: GUSB (113933587); klotho: KL (113920668).
4. D-Glucuronate <=> L-Gulonate. L-Gulonate + NADP+ <=> D-Glucuronate + NADPH + H+ (R01481, EC 1.1.1.2). Catalysed by alcohol dehydrogenase (NADP+): AKR1A1 (113915212).
5. L-Gulonate <=> 3-Dehydro-L-gulonate. L-Gulonate + NAD+ <=> 3-Dehydro-L-gulonate + NADH + H+ (R02640, EC 1.1.1.45). Catalysed by L-gulonate 3-dehydrogenase: CRYL1 (113920010).
6. 3-Dehydro-L-gulonate <=> L-Xylulose. Reaction R01905. No gene is listed for this step.
7. L-Xylulose <=> Xylitol. Xylitol + NADP+ <=> L-Xylulose + NADPH + H+ (R01904, EC 1.1.1.10). Catalysed by L-xylulose reductase: DCXR (113939774).
8. Xylitol <=> D-Xylulose. Xylitol + NAD+ <=> D-Xylulose + NADH + H+ (R01896, EC 1.1.1.14). Catalysed by L-iditol 2-dehydrogenase: SORD (113910394).
9. D-Xylulose <=> D-Xylulose 5-phosphate. ATP + D-Xylulose <=> ADP + D-Xylulose 5-phosphate (R01639, EC 2.7.1.17). Catalysed by xylulokinase: XYLB (113918680).

Further reactions:
  D-Glucose 1-phosphate => UDP-glucose. UTP + D-Glucose 1-phosphate <=> Diphosphate + UDP-glucose (R00289, EC 2.7.7.9). Catalysed by UTP--glucose-1-phosphate uridylyltransferase: UGP2 (113937825).
  Xylitol <=> D-Xylose. Xylitol + NADP+ <=> D-Xylose + NADPH + H+ (R01431, EC 1.1.1.21). Catalysed by aldehyde reductase: AKR1B1 (113911715), 113916270.
  D-Xylose => D-Xylonolactone. D-Xylose + NADP+ <=> D-Xylonolactone + NADPH + H+ (R01430, EC 1.1.1.179). Catalysed by dihydrodiol dehydrogenase / D-xylose 1-dehydrogenase (NADP): DHDH (113935676).
  D-Ribulose 5-phosphate <=> D-Xylulose 5-phosphate (R01529, EC 5.1.3.1). Catalysed by ribulose-phosphate 3-epimerase: RPE (113920247).
  D-Ribulose <=> D-Ribulose 5-phosphate. ATP + D-Ribulose <=> ADP + D-Ribulose 5-phosphate (R01526, EC 2.7.1.47). Catalysed by D-ribulokinase: FGGY (113910525).
  L-Arabitol <=> L-Arabinose. L-Arabitol + NAD+ <=> L-Arabinose + NADH + H+ (R01758, EC 1.1.1.21). Catalysed by aldehyde reductase: AKR1B1, 113916270.
  L-Arabitol <=> L-Arabinose. L-Arabitol + NADP+ <=> L-Arabinose + NADPH + H+ (R01759, EC 1.1.1.21). Catalysed by aldehyde reductase: AKR1B1, 113916270.
  D-Ribitol 5-phosphate <=> CDP-ribitol. CTP + D-Ribitol 5-phosphate <=> Diphosphate + CDP-ribitol (R02921, EC 2.7.7.40). Catalysed by D-ribitol-5-phosphate cytidylyltransferase: CRPPA (113911488).

Compounds on the reference map, across all species:
Pyruvate; 2-Oxoglutarate; UDP-glucose; D-Glucose 1-phosphate; Glycerone phosphate; Glycerol; UDP-glucuronate; D-Xylose; D-Glucuronate; D-Ribulose 5-phosphate; 2-Dehydro-3-deoxy-D-gluconate; D-Arabinose; D-Xylulose 5-phosphate; L-Arabinose; Glycolaldehyde; D-Ribulose; D-Xylulose; L-Xylulose; D-Galacturonate; Xylitol; 2,5-Dioxopentanoate; Pectate; Ribitol; D-Lyxose; D-Xylonate; L-Ribulose; D-Mannonate; L-Arabitol; D-Tagaturonate; 3-Dehydro-L-gulonate; Pectin; CDP-ribitol; L-Gulonate; D-Altronate; D-Fructuronate; D-Ribitol 5-phosphate; L-Ribulose 5-phosphate; L-Lyxose; D-Arabitol; D-Xylonolactone; Digalacturonate; L-Glyceraldehyde; D-Xylono-1,4-lactone; beta-D-Glucuronoside; L-Xylulose 5-phosphate; 2-Dehydro-3-deoxy-D-xylonate; 5-Dehydro-4-deoxy-D-glucuronate; (4S)-4,6-Dihydroxy-2,5-dioxohexanoate; (4R,5S)-4,5,6-Trihydroxy-2,3-dioxohexanoate; D-Glucuronate 1-phosphate; L-Xylonate; L-Lyxonate; 4-(4-Deoxy-alpha-D-gluc-4-enuronosyl)-D-galacturonate; L-Xylulose 1-phosphate; 3-Dehydro-L-gulonate 6-phosphate; L-Galactonate; 2-Dehydro-3-deoxy-L-galactonate; D-Ribulose 1-phosphate; 4-Deoxy-L-threo-hex-4-enopyranuronate

This pathway is Pentose and glucuronate interconversions - Zalophus californianus (California sea lion).
KEGG pathway zca00040
Class: Metabolism > Carbohydrate metabolism

Modules complete in this genome:
  Ascorbate biosynthesis, animals, glucose-1P => ascorbate (M00129)
  Glucuronate pathway (uronate pathway) (M00014)

Related pathways:
  Glycolysis / Gluconeogenesis; Citrate cycle (TCA cycle); Pentose phosphate pathway; Galactose metabolism; Ascorbate and aldarate metabolism; Starch and sucrose metabolism; Amino sugar and nucleotide sugar metabolism; Glycerolipid metabolism; Inositol phosphate metabolism; Riboflavin metabolism
